Organism: Beta vulgaris subsp. vulgaris
Source: MapMan bin assignment (MapMan store resource 534)

Genes assigned to this bin (3):
- bv9_207830_hxcw
- bv9_221790_dgis
- bv2_032530_xysi

MapMan bin: RNA biosynthesis > transcriptional regulation > Homeobox  transcription factor superfamily > transcription factor (HD-ZIP III)
Identifier: 15.5.3.2
Parent bin: RNA biosynthesis > transcriptional regulation > Homeobox  transcription factor superfamily
